L-proline degradation into L-glutamate in Phytoactinopolyspora halotolerans

Class: Amino-acid degradation. Proteins placed by automatic annotation (unreviewed entries).

Sub-pathway: L-glutamate from L-proline
Step 1 of 2: proline dehydrogenase (EC 1.5.5.2). Genes: G1H10_09225 (A0A6L9S5J0), G1H10_19575 (A0A6L9SCT5)
  L-proline + a quinone = (S)-1-pyrroline-5-carboxylate + a quinol + H(+) [RHEA:23784]
Step 2 of 2: L-glutamate gamma-semialdehyde dehydrogenase (EC 1.2.1.88). Genes: pruA (G1H10_19580, A0A6L9SB96), pruA (G1H10_20015, A0A6L9SD08)
  L-glutamate 5-semialdehyde + NAD(+) + H2O = L-glutamate + NADH + 2 H(+) [RHEA:30235]
